A KEGG organism pathway
Organism: Mus pahari (shrew mouse) (Eukaryotes > Animals > Mammals > Rodents)
Projected from a reference pathway through KEGG orthologs, so not all of it need apply to this organism.

Reactions:
Starch => D-Glucose. Starch + H2O <=> D-Glucose + Starch (R01790, EC 3.2.1.3). Catalysed by maltase-glucoamylase: Mgam (110316775), Mgam2 (110316776), 110315970.
Maltose => D-Glucose. Maltose + H2O <=> 2 D-Glucose (R00028, EC 3.2.1.20). Catalysed by maltase-glucoamylase: Mgam, Mgam2, 110315970; lysosomal alpha-glucosidase: Gaa (110331633); neutral alpha-glucosidase C: Ganc (110318291).
Dextrin => D-Glucose. Dextrin + H2O <=> D-Glucose + Dextrin (R01791, EC 3.2.1.3). Catalysed by maltase-glucoamylase: Mgam, Mgam2, 110315970.
Sucrose => D-Glucose + D-Fructose. Sucrose + H2O <=> D-Fructose + D-Glucose (R00801, EC 3.2.1.20). Catalysed by maltase-glucoamylase: Mgam, Mgam2, 110315970; lysosomal alpha-glucosidase: Gaa; neutral alpha-glucosidase C: Ganc.

Name of this pathway: Starch and sucrose metabolism - Mus pahari (shrew mouse)
KEGG pathway mpah00500
Class: Metabolism > Carbohydrate metabolism

Modules complete in this genome:
Glycogen degradation, glycogen => glucose-6P (M00855)
Glycogen biosynthesis, glucose-1P => glycogen/starch (M00854)
